Tricarboxylic acid cycle in Dolichospermum compactum NIES-806

Class: Carbohydrate metabolism. Proteins placed by automatic annotation (unreviewed entries).

Sub-pathway: isocitrate from oxaloacetate
Step 1 of 2: citrate synthase (unknown stereospecificity) (EC 2.3.3.16); citrate (Si)-synthase (EC 2.3.3.1). Genes: NIES806_42220 (A0A1Z4V966)
  oxaloacetate + acetyl-CoA + H2O = citrate + CoA + H(+) [RHEA:16845]
Step 2 of 2: aconitate hydratase (EC 4.2.1.3); 2-methylisocitrate dehydratase (EC 4.2.1.99). Genes: NIES806_06660 (A0A1Z4UYZ8)
  citrate = D-threo-isocitrate [RHEA:10336]
  (2S,3R)-3-hydroxybutane-1,2,3-tricarboxylate = 2-methyl-cis-aconitate + H2O [RHEA:17941]
